Methane metabolism in Actinomyces culturomici
Subsystem of 1926276.3 (emmamglass/ProbioticsAndWomensHealth), a genome-scale metabolic model of Actinomyces culturomici. It holds 8 reactions and 11 genes.
The model file names no subsystems; reactions are grouped by the subsystem or pathway that their identifiers have in BiGG, VMH, KEGG or MetaCyc, so a group may be only a fragment of its pathway.
Identifiers like als:DJ013_18050 are KEGG genes, often of other species, which seem to stand in for this genome's matching genes.

1. Coenzyme B:coenzyme M:methanophenazine oxidoreductase (rxn03126_c), EC 1.8.98.1
   CoM-S-S-CoB + Dihydromethanophenazine <=> HTP + Methanophenazine + CoM  (cytosol)
   Genes: als:DJ013_18050

2. Fructose-Bisphosphate Aldolase, Putative (rxn31335_c), EC 4.1.2.13
   Glyceraldehyde3-phosphate + Glycerone-phosphate <=> D-fructose-1,6-bisphosphate  (cytosol)
   Genes: soo:FBF35_01935 or stp:Strop_4157 or actt:DDD63_10415

3. Phosphofructokinase (rxn34257_c), EC 2.7.1.11
   ATP + D-fructose-6-phosphate <=> ADP + H+ + D-fructose-1,6-bisphosphate  (cytosol)
   Genes: soo:FBF35_08280

4. RXN-2962 (rxn38970_c), EC 1.-.-.-, 1.1.1.284
   S-(Hydroxymethyl)glutathione + NAD <=> S-Formylglutathione + NADH + H+  (cytosol)
   Genes: kra:Krad_2224

5. 5,10-methylenetetrahydromethanopterin:glycine hydroxymethyltransferase (rxn15964_c), EC 2.1.2.-, 2.1.2.1
   H4MPT + L-Serine <=> 5,10-Methylenetetrahydromethanopterin + H2O + Glycine  (cytosol)
   Genes: soo:FBF35_08185 or rgl:CS053_14505

6. 5,10-Methylenetetrahydromethanopterin:coenzyme-F420 oxidoreductase (rxn03085_c), EC 1.5.98.2, 1.5.99.11
   Reduced coenzyme F420 + 5,10-Methylenetetrahydromethanopterin <=> Coenzyme F420 + 5-Methyl-H4MPT + H+  (cytosol)
   Genes: sali:L593_00135

7. Formate dehydrogenase (NADP+) (rxn33750_c), EC 1.17.1.10, 1.2.1.43
   Formate + NADP => NADPH + CO2  (cytosol)
   Genes: dex:HWD60_06710

8. (2S)-Lactyl-2-Diphospho-5'-Guanosine:7,8-Didemethyl-8-Hydroxy-5-Deazariboflavin Lactylphosphotransferase (rxn16235_c), EC 2.7.8.28
   7,8-didemethyl-8-hydroxy-5-deazariboflavin + lactyl-(2)-diphospho-(5')-guanosine => 10-[(2S,3S,4R)-5-{[(1S)-1-carboxylatoethyl phosphonato]oxy}-2,3,4-trihydroxypentyl]-8-hydroxy- 2,4-dioxo-2H,3H,4H,10H-pyrimido[4,5-b]quinolin-3-ide + H+ + GMP  (cytosol)
   Genes: gac:GACE_1169

Genes: als:DJ013_18050, soo:FBF35_01935, stp:Strop_4157, actt:DDD63_10415, kra:Krad_2224, soo:FBF35_08185, rgl:CS053_14505, dex:HWD60_06710, sali:L593_00135, gac:GACE_1169, soo:FBF35_08280